Pathway: Nicotinate and nicotinamide metabolism - Microbacterium paraoxydans
KEGG pathway mpao00760
Organism: Microbacterium paraoxydans (Prokaryotes > Bacteria > Actinomycetota > Microbacterium)
Projected from a reference pathway through KEGG orthologs, so not all of it need apply to this organism.
Class: Metabolism > Metabolism of cofactors and vitamins

## NAD biosynthesis, aspartate => quinolinate => NAD (module M00115, complete in this genome)
(1) L-Aspartate => Iminoaspartate. L-Aspartate + Oxygen <=> Iminoaspartate + Hydrogen peroxide (R00481, EC 1.4.3.16). Catalysed by L-aspartate oxidase: nadB (IZR02_05385).
(2) Iminoaspartate => Quinolinate. Quinolinate + 2 H2O + Orthophosphate <=> Iminoaspartate + Glycerone phosphate (R04292, EC 2.5.1.72). Catalysed by quinolinate synthase: nadA (IZR02_05390).
(3) Quinolinate => Nicotinate D-ribonucleotide. Nicotinate D-ribonucleotide + Diphosphate + CO2 <=> Quinolinate + 5-Phospho-alpha-D-ribose 1-diphosphate (R03348, EC 2.4.2.19). Catalysed by nicotinate-nucleotide pyrophosphorylase (carboxylating): IZR02_05380.
(4) Nicotinate D-ribonucleotide <=> Deamino-NAD+. ATP + Nicotinate D-ribonucleotide <=> Diphosphate + Deamino-NAD+ (R03005, EC 2.7.7.18). Catalysed by nicotinate-nucleotide adenylyltransferase: IZR02_09675.
(5) Deamino-NAD+ => NAD+. ATP + Deamino-NAD+ + Ammonia <=> AMP + Diphosphate + NAD+ (R00189, EC 6.3.1.5). Catalysed by NAD+ synthase: nadE (IZR02_03290).

## Further reactions
* Succinate semialdehyde => Succinate. Succinate semialdehyde + NAD+ + H2O <=> Succinate + NADH + H+ (R00713, EC 1.2.1.16). Catalysed by succinate-semialdehyde dehydrogenase / glutarate-semialdehyde dehydrogenase: IZR02_12800, IZR02_12805.
* Succinate semialdehyde => Succinate. Succinate semialdehyde + NADP+ + H2O <=> Succinate + NADPH + H+ (R00714, EC 1.2.1.16, 1.2.1.79). Catalysed by succinate-semialdehyde dehydrogenase / glutarate-semialdehyde dehydrogenase: IZR02_12800, IZR02_12805.
* Nicotinate D-ribonucleotide <=> Nicotinate. Nicotinate D-ribonucleotide + Diphosphate + ADP + Orthophosphate <=> Nicotinate + 5-Phospho-alpha-D-ribose 1-diphosphate + ATP + H2O + H+ (R01724, EC 6.3.4.21). Catalysed by nicotinate phosphoribosyltransferase: IZR02_11310.
* Nicotinate D-ribonucleotide => Nicotinate D-ribonucleoside. Nicotinate D-ribonucleotide + H2O <=> Nicotinate D-ribonucleoside + Orthophosphate (R03346, EC 3.1.3.5). Catalysed by 5'-nucleotidase: IZR02_15310.
* Nicotinate D-ribonucleoside <=> Nicotinate. Nicotinate D-ribonucleoside + Orthophosphate <=> Nicotinate + alpha-D-Ribose 1-phosphate + H+ (R02295, EC 2.4.2.1). Catalysed by purine-nucleoside phosphorylase: IZR02_11390; purine-nucleoside phosphorylase: deoD (IZR02_01615).
* Deamino-NAD+ => Nicotinate D-ribonucleotide. Deamino-NAD+ + H2O <=> AMP + Nicotinate D-ribonucleotide (R03004, EC 3.6.1.22). Catalysed by NAD+ diphosphatase: nudC (IZR02_05645).
* Nicotinamide => Nicotinate. Nicotinamide + H2O <=> Nicotinate + Ammonia (R01268, EC 3.5.1.19). Catalysed by nicotinamidase/pyrazinamidase: IZR02_12425.
* NAD+ => Nicotinamide D-ribonucleotide. NAD+ + H2O <=> AMP + Nicotinamide D-ribonucleotide (R00103, EC 3.6.1.22). Catalysed by NAD+ diphosphatase: nudC.
* Nicotinamide D-ribonucleotide <=> NAD+. ATP + Nicotinamide D-ribonucleotide <=> Diphosphate + NAD+ (R00137, EC 2.7.7.18). Catalysed by nicotinate-nucleotide adenylyltransferase: IZR02_09675.
* NAD+ => NADP+. ATP + NAD+ <=> ADP + NADP+ (R00104, EC 2.7.1.23). Catalysed by NAD+ kinase: IZR02_10635.
* Nicotinamide D-ribonucleotide => Nicotinate D-ribonucleotide. Nicotinamide D-ribonucleotide + H2O <=> Nicotinate D-ribonucleotide + Ammonia (R02322, EC 3.5.1.42). Catalysed by nicotinamide-nucleotide amidase: IZR02_06930, IZR02_13550.
* Nicotinamide D-ribonucleotide => Nicotinamide-beta-riboside. Nicotinamide D-ribonucleotide + H2O <=> Nicotinamide-beta-riboside + Orthophosphate (R02323, EC 3.1.3.5). Catalysed by 5'-nucleotidase: IZR02_15310.
* Nicotinamide-beta-riboside <=> Nicotinamide. Nicotinamide-beta-riboside + Orthophosphate <=> Nicotinamide + alpha-D-Ribose 1-phosphate (R02294, EC 2.4.2.1). Catalysed by purine-nucleoside phosphorylase: IZR02_11390; purine-nucleoside phosphorylase: deoD.

## Compounds on the reference map, across all species
NAD+; NADP+; Pyruvate; Succinate; L-Aspartate; Glycerone phosphate; Fumarate; Nicotinamide; Propanoate; Succinate semialdehyde; Nicotinate; 4-Aminobutanoate; Nicotinamide D-ribonucleotide; Nicotine; Deamino-NAD+; 2,3-Dimethylmaleate; 6-Hydroxynicotinate; (S)-6-Hydroxynicotine; 2,5-Dihydroxypyridine; Nicotinate D-ribonucleotide; 6-Hydroxypseudooxynicotine; Maleic acid; Maleamate; Methylitaconate; 1-Methylnicotinamide; 2-Methyleneglutarate; (R)-6-Hydroxynicotine; 2,6-Dihydroxypyridine; Nicotinamide-beta-riboside; 2,3,6-Trihydroxypyridine; (2R,3S)-2,3-Dimethylmalate; Quinolinate; 6-Oxo-1,4,5,6-tetrahydronicotinate; Nicotinurate; Iminoaspartate; Nicotinate D-ribonucleoside; N1-Methyl-2-pyridone-5-carboxamide; N1-Methyl-4-pyridone-5-carboxamide; 1-Methylpyrrolinium; 2,6-Dihydroxynicotinate; 2,6-Dihydroxypseudooxynicotine; 4-Methylaminobutyrate; 2,6-Dihydroxy-N-methylmyosmine; Blue pigment; 2-Formylglutarate; (R)-Nicotine; (S)-2-(Hydroxymethyl)glutarate; N-Formylmaleamic acid; 4-Oxo-1-(3-pyridyl)-1-butanone; 3-Succinoylpyridine; 6-Hydroxy-3-succinoylpyridine; Pseudooxynicotine; 3,3'-Bipyridine-2,2',5,5',6,6'-hexol; 5-(N-Methyl-4,5-dihydro-1H-pyrrol-2-yl)pyridin-2-ol; N-Methylmyosmine

## Modules complete in this genome
* NAD biosynthesis, aspartate => quinolinate => NAD (M00115)

## Related pathways
* Citrate cycle (TCA cycle); Alanine, aspartate and glutamate metabolism; Tryptophan metabolism; Pyruvate metabolism; C5-Branched dibasic acid metabolism
